Organism: Dissulfurispira thermophila T55J, genome GCF_014701235.1 (Other_Bacteria); 8 of 12 orthologous groups of one pathway present.

- ribA, GTP cyclohydrolase II (COG0807; EC 3.5.4.25): JTV28_RS12085 (WP_203472578.1, 404 aa)
  GTP + 4 H2O = 2,5-diamino-6-hydroxy-4-(5-phosphoribosylamino)-pyrimidine + formate + 2 phosphate + 3 H(+)
- RibD1, Diaminohydroxyphosphoribosylaminopyrimidine deaminase (COG0117; EC 3.5.4.26): JTV28_RS05550 (WP_203473601.1, 376 aa)
  2,5-diamino-6-hydroxy-4-(5-phosphoribosylamino)-pyrimidine + H2O + H(+) = 5-amino-6-(5-phospho-D-ribosylamino)uracil + NH4(+)
- RibD2, 5-amino-6-(5-phosphoribosylamino)uracil reductase (COG1985; EC 1.1.1.193): JTV28_RS05550 (WP_203473601.1, 376 aa)
  5-amino-6-(5-phospho-D-ribitylamino)uracil + NADP(+) = 5-amino-6-(5-phospho-D-ribosylamino)uracil + NADPH + H(+)
- RibB, 3,4-dihydroxy-2-butanone 4-phosphate synthase (COG0108; EC 4.1.99.12): JTV28_RS12085 (WP_203472578.1, 404 aa)
  D-ribulose 5-phosphate = (2S)-2-hydroxy-3-oxobutyl phosphate + formate + H(+)
- RibE, 6,7-dimethyl-8-ribityllumazine synthase (COG0054; EC 2.5.1.78): JTV28_RS12035 (WP_203472570.1, 153 aa)
  (2S)-2-hydroxy-3-oxobutyl phosphate + 5-amino-6-(D-ribitylamino)uracil = 6,7-dimethyl-8-(1-D-ribityl)lumazine + phosphate + 2 H2O + H(+)
- RibC, Riboflavin synthase (COG0307; EC 2.5.1.9): JTV28_RS00340 (WP_203472656.1, 227 aa)
  2 6,7-dimethyl-8-(1-D-ribityl)lumazine + H(+) = 5-amino-6-(D-ribitylamino)uracil + riboflavin
- RibF1, FAD synthase (COG0196; EC 2.7.7.2): JTV28_RS07920 (WP_203471821.1, 321 aa)
  FMN + ATP + H(+) = FAD + diphosphate
- RibL, FAD synthase (COG0615; EC 2.7.7.2): JTV28_RS03065 (WP_203473156.1, 133 aa)
  FMN + ATP + H(+) = FAD + diphosphate
Not found in this genome: gch3 (COG2429), ArfB (COG1402), RibCA (COG1731), RifK (COG1339)

Pathway or system: Riboflavin/FAD biosynthesis.
